5-methoxycarbonylmethyl-2-thiouridine-tRNA biosynthesis in Hyphopichia burtonii NRRL Y-1933

Class: tRNA modification. Proteins placed by automatic annotation (unreviewed entries).

Member: tRNA carboxymethyluridine synthase (EC 2.3.1.311). Genes: HYPBUDRAFT_101341 (A0A1E4RQ81)
  uridine(34) in tRNA + acetyl-CoA + S-adenosyl-L-methionine + H2O = 5-(carboxymethyl)uridine(34) in tRNA + 5'-deoxyadenosine + L-methionine + CoA + 2 H(+) [RHEA:61020]
Other members. Genes: HYPBUDRAFT_8559 (A0A1E4RBQ4), NCS6 (HYPBUDRAFT_211430, A0A1E4RGA4), HYPBUDRAFT_148908 (A0A1E4RIT4), NCS2 (HYPBUDRAFT_152499, A0A1E4RK32), HYPBUDRAFT_238307 (A0A1E4RMU7), URM1 (HYPBUDRAFT_156202, A0A1E4RPS4), HYPBUDRAFT_159642 (A0A1E4RRG5), UBA4 (HYPBUDRAFT_151563, A0A1E4RS28)
